MapMan bin: RNA biosynthesis > RNA polymerase II-dependent transcription > transcription co-activation > MEDIATOR complex > tail module > component MED23
Species: Lotus japonicus
Database: MapMan bin assignment (MapMan store resource 543)
Identifier: 15.3.4.4.3.7
Parent bin: RNA biosynthesis > RNA polymerase II-dependent transcription > transcription co-activation > MEDIATOR complex > tail module

Genes assigned to this bin (1):
- lotjagi2g1v0067300
